Phospholipid metabolism in Antarctobacter albus

Class: Lipid metabolism. Proteins placed by automatic annotation (unreviewed entries).

Member: acyl phosphate:glycerol-3-phosphate acyltransferase (EC 2.3.1.275). Genes: plsY (OA50_02460, A0A0B3S8E4)
  an acyl phosphate + sn-glycerol 3-phosphate = a 1-acyl-sn-glycero-3-phosphate + phosphate [RHEA:34075]
Member: phosphate acyltransferase (EC 2.3.1.274). Genes: plsX (OA50_01469, A0A0B3S0P0)
  a fatty acyl-[ACP] + phosphate = an acyl phosphate + holo-[ACP] [RHEA:42292]
